Fatty acid beta-oxidation in Agromyces seonyuensis

Class: Lipid metabolism. Proteins placed by automatic annotation (unreviewed entries).

Member: 3-hydroxyacyl-CoA dehydrogenase (EC 1.1.1.35). Genes: GB864_01995 (A0A6I4NXT6), GB864_12925 (A0A6I4P6W9)
  a (3S)-3-hydroxyacyl-CoA + NAD(+) = a 3-oxoacyl-CoA + NADH + H(+) [RHEA:22432]
